beta-Lactam resistance - Actinomyces naeslundii
KEGG pathway ane01501
Organism: Actinomyces naeslundii (Prokaryotes > Bacteria > Actinomycetota > Actinomyces)
Derived from the reference map by orthology, which does not show that the pathway is active here.
Class: Human Diseases > Drug resistance: antimicrobial

## Interactions and regulation (reference wiring, genes placed by orthology)
  beta-Lactam antibiotics inhibits ATCC27039_12390 [ftsI].
  beta-Lactam antibiotics indirectly activates ATCC27039_17560 [oppA] group (ATCC27039_17560 [oppA], ATCC27039_17550 [oppB], ATCC27039_17540 [oppC], ATCC27039_17530 [oppF]).
  ATCC27039_17560 [oppA] group indirectly activates yejJ.

## Genes
  yejJ (ATCC27039_18420): beta-N-acetylhexosaminidase [K01207; EC 3.2.1.52]
  ATCC27039_17560: hypothetical protein [K15580]
  ATCC27039_17550: ABC transporter permease [K15581]
  ATCC27039_17540: ABC transporter permease [K15582]
  ATCC27039_17530: ABC transporter ATP-binding protein [K10823]
  ATCC27039_12390: cell division protein FtsI [K03587; EC 3.4.16.4]
